Acarbose and validamycin biosynthesis - Chromobacterium vaccinii
KEGG pathway cvc00525
Organism: Chromobacterium vaccinii (Prokaryotes > Bacteria > Betaproteobacteria > Chromobacterium)
Genes are placed on KEGG's reference pathway by orthology. The organism may not use every step.
Class: Metabolism > Biosynthesis of other secondary metabolites

[Acarbose biosynthesis, sedoheptulopyranose-7P => acarbose (module M00814, partly present)]
1. alpha-D-Sedoheptulopyranose 7-phosphate => 2-epi-5-epi-Valiolone. alpha-D-Sedoheptulopyranose 7-phosphate <=> 2-epi-5-epi-Valiolone + Orthophosphate (R10937, EC 4.2.3.152). Catalysed by 2-epi-5-epi-valiolone synthase: BKX93_19945.
2. 2-epi-5-epi-Valiolone => 2-epi-5-epi-Valiolone 7-phosphate. ATP + 2-epi-5-epi-Valiolone <=> ADP + 2-epi-5-epi-Valiolone 7-phosphate (R11185, EC 2.7.1.188). Catalysed by 2-epi-5-epi-valiolone 7-kinase: BKX93_19950.
3. 2-epi-5-epi-Valiolone 7-phosphate <=> 5-epi-Valiolone 7-phosphate (R11081, EC 5.1.3.35). Catalysed by 2-epi-5-epi-valiolone 7-phosphate 2-epimerase: BKX93_19965.
4. 5-epi-Valiolone 7-phosphate => 5-epi-Valiolol 7-phosphate. 5-epi-Valiolone 7-phosphate + NADH + H+ <=> 5-epi-Valiolol 7-phosphate + NAD+ (R11243, EC 1.1.1.-). Catalysed by 2-epi-valiolone-7-phosphate 1-reductase: BKX93_19955.
5. 5-epi-Valiolol 7-phosphate <=> 1-epi-Valienol 7-phosphate (R11244). Catalysed by cyclitol oxidoreductase: BKX93_19960.
6. 1-epi-Valienol 7-phosphate => 1,7-Diphospho-1-epi-valienol. Reaction R11245. No gene is listed for this step.
7. 1,7-Diphospho-1-epi-valienol => NDP-1-epi-valienol 7-phosphate. Reaction R11246. No gene is listed for this step.
8. dTDP-4-amino-4,6-dideoxy-D-glucose + NDP-1-epi-valienol 7-phosphate => dTDP-acarviose-7-phosphate. Reaction R11247. No gene is listed for this step.
9. dTDP-acarviose-7-phosphate => Acarbose 7IV-phosphate. Reaction R11248. No gene is listed for this step.
10. Acarbose 7IV-phosphate => Acarbose. Reaction R11305. No gene is listed for this step.

[Further reactions]
  D-Glucose 1-phosphate => dTDP-glucose. dTTP + D-Glucose 1-phosphate <=> Diphosphate + dTDP-glucose (R02328, EC 2.7.7.24). Catalysed by glucose-1-phosphate thymidylyltransferase: BKX93_10750.
  dTDP-glucose => dTDP-4-oxo-6-deoxy-D-glucose. dTDP-glucose <=> dTDP-4-oxo-6-deoxy-D-glucose + H2O (R06513, EC 4.2.1.46). Catalysed by dTDP-glucose 4,6-dehydratase: BKX93_10740.

[Compounds on the reference map, across all species]
D-Glucose 1-phosphate; dTDP-glucose; dTDP-4-amino-4,6-dideoxy-D-glucose; Acarbose; dTDP-4-oxo-6-deoxy-D-glucose; Validamycin A; 2-epi-5-epi-Valiolone; 2-epi-5-epi-Valiolone 7-phosphate; 5-epi-Valiolone 7-phosphate; 5-epi-Valiolone; 2-Keto-5-epi-valiolone; Valienone; Valienone 7-phosphate; Salbostatin; Cetoniacytone A; Validoxylamine A; alpha-D-Sedoheptulopyranose 7-phosphate; Acarbose 7IV-phosphate; 5-epi-Valiolol 7-phosphate; 1-epi-Valienol 7-phosphate; 1,7-Diphospho-1-epi-valienol; NDP-1-epi-valienol 7-phosphate; dTDP-acarviose-7-phosphate; 1-epi-Valienol 1-phosphate; NDP-1-epi-valienol; Salbostatin 6'-phosphate; Validamine 7-phosphate; Validone 7-phosphate; Validoxylamine A 7'-phosphate; 2-Amino-5-epi-valiolone; 2-Aminovalienone; Cetoniacytone B; Validamycin B; Valienol 1-phosphate; GDP-valienol; Valienol 7-phosphate

[Related pathways]
  Pentose phosphate pathway; Amino sugar and nucleotide sugar metabolism
